A KEGG organism pathway
Organism: Cornus florida (flowering dogwood) (Eukaryotes > Plants > Eudicots > Dogwood family)
The steps and any description are KEGG's general ones. This genome's genes are matched to them by orthology.
Only part of this genome's gene assignments is listed here.

Interactions and regulation (reference wiring, genes placed by orthology)
* Key: -> activation, -| inhibition, => induced expression, =| repressed expression, --- binding, -+- dissociation, ..> indirect effect, -/- lost interaction, ... state change.
* 132267045 [iscS] -> 132312190 [MOCS3]
* 132276604 [URM1] -> 132312190 [MOCS3]

Genes
* 132311797: GTP 3',8-cyclase [K03639; EC 4.1.99.22]
* 132267045: cysteine desulfurase [K04487; EC 2.8.1.7]
* 132312190: adenylyltransferase and sulfurtransferase [K11996; EC 2.7.7.80, 2.8.1.11]
* 132276604: ubiquitin related modifier 1 [K12161]
* 132278573: cytoplasmic tRNA 2-thiolation protein 1 [K14168; EC 2.7.7.-]

This pathway is Sulfur relay system - Cornus florida (flowering dogwood).
KEGG pathway cflo04122
Class: Genetic Information Processing > Folding, sorting and degradation

Ubiquitin and ubiquitin-like proteins (Ubls) are signalling messengers that control many cellular functions, such as cell proliferation, apoptosis, and DNA repair. It is suggested that Ub-protein modification evolved from prokaryotic sulfurtransfer systems. Molybdenum cofactor (Moco) and thiamin are sulfur-containing cofactors whose biosynthesis includes a key sulfur transfer step that uses unique sulfur carrier proteins, MoaD and ThiS. Ubiquitin, MoaD, and ThiS are all structurally related proteins whose C-termini are activated through adenylation by homologous E1-like enzymes. s2T biosynthesis may share similar chemistry with Moco and thiamin synthesis. In Saccharomyces cerevisiae, Urm1 and Uba4 function as part of a ubl protein conjugation system, though they have sequence homology to bacterial sulfur-transfer enzymes and the ability to function in sulfur transfer.
